UMP biosynthesis via de novo pathway in Thermaerobacter subterraneus DSM 13965

Class: Pyrimidine metabolism. Proteins placed by automatic annotation (unreviewed entries).

Sub-pathway: (S)-dihydroorotate from bicarbonate
Step 1 of 3: carbamoyl-phosphate synthase (glutamine-hydrolyzing) (EC 6.3.5.5); glutaminase (EC 3.5.1.2). Genes: carA (ThesuDRAFT_00822, K6Q1Q3)
  hydrogencarbonate + L-glutamine + 2 ATP + H2O = carbamoyl phosphate + L-glutamate + 2 ADP + phosphate + 2 H(+) [RHEA:18633]
  L-glutamine + H2O = L-glutamate + NH4(+) [RHEA:15889]
Step 1 of 3: carbamoyl-phosphate synthase (glutamine-hydrolyzing) (EC 6.3.5.5); carbamoyl-phosphate synthase (ammonia) (EC 6.3.4.16). Genes: carB (ThesuDRAFT_00823, K6Q283)
  hydrogencarbonate + L-glutamine + 2 ATP + H2O = carbamoyl phosphate + L-glutamate + 2 ADP + phosphate + 2 H(+) [RHEA:18633]
  hydrogencarbonate + NH4(+) + 2 ATP = carbamoyl phosphate + 2 ADP + phosphate + 2 H(+) [RHEA:18029]
Step 2 of 3: aspartate carbamoyltransferase (EC 2.1.3.2). Genes: pyrB (ThesuDRAFT_00820, K6QE81)
  carbamoyl phosphate + L-aspartate = N-carbamoyl-L-aspartate + phosphate + H(+) [RHEA:20013]
Step 3 of 3: dihydroorotase (EC 3.5.2.3). Genes: pyrC (ThesuDRAFT_00821, K6PQ85)
  (S)-dihydroorotate + H2O = N-carbamoyl-L-aspartate + H(+) [RHEA:24296]

Sub-pathway: orotate from (S)-dihydroorotate (NAD(+) route)
Step 1 of 1: dihydroorotate dehydrogenase (NAD(+)) (EC 1.3.1.14). Genes: pyrD (ThesuDRAFT_00825, K6QE85)
  (S)-dihydroorotate + NAD(+) = orotate + NADH + H(+) [RHEA:13513]
  (S)-dihydroorotate + A = orotate + AH2 [RHEA:18073]

Sub-pathway: UMP from orotate
Step 1 of 2: orotate phosphoribosyltransferase (EC 2.4.2.10). Genes: pyrE (ThesuDRAFT_00827, K6Q1Q7)
  orotidine 5'-phosphate + diphosphate = orotate + 5-phospho-alpha-D-ribose 1-diphosphate [RHEA:10380]
Step 2 of 2: orotidine-5'-phosphate decarboxylase (EC 4.1.1.23). Genes: pyrF (ThesuDRAFT_00826, K6PQ88)
  orotidine 5'-phosphate + H(+) = UMP + CO2 [RHEA:11596]
